Guanine degradation in Emiliania huxleyi CCMP1516

Class: Purine metabolism. Proteins placed by automatic annotation (unreviewed entries).

Other members. Genes: EMIHUDRAFT_106230 (A0A0D3IAC0), EMIHUDRAFT_469266 (A0A0D3JN20)
